MapMan bin: Protein biosynthesis > organelle machinery > mitochondrial ribosome > large ribosomal subunit proteome > component mtRPL28
Species: Solanum tuberosum
Database: MapMan bin assignment (PLAZA 5.0)
Identifier: 17.7.1.1.25
Parent bin: Protein biosynthesis > organelle machinery > mitochondrial ribosome > large ribosomal subunit proteome

Genes assigned to this bin (1):
- LOC102603978 (54S ribosomal protein L24, mitochondrial)
